EMBL GEMs Streptococcus suis BM407: Cell Envelope Biosynthesis
Organism: Streptococcus suis BM407
91 reactions and 30 genes.
The model file names no subsystems; reactions are grouped by the subsystem or pathway that their identifiers have in BiGG, VMH, KEGG or MetaCyc, so a group may be only a fragment of its pathway.

1. 3-oxoacyl-[acyl-carrier-protein] reductase (n-C4:0), EC 1.1.1.100
   Acetoacetyl-ACP + H+ + NADPH ⇌ (3R)-3-Hydroxyacyl-[acyl-carrier protein] + NADP+  (cytosol)
   Genes: YP_003029372.1

2. 3-hydroxyacyl-[acyl-carrier-protein] dehydratase (n-C4:0), EC 4.2.1.58
   (3R)-3-Hydroxyacyl-[acyl-carrier protein] → But-2-enoyl-[acyl-carrier protein] + H2O  (cytosol)
   Genes: YP_003029369.1

3. Enoyl-[acyl-carrier-protein] reductase (NADH) (n-C4:0), EC 2.3.1.-
   But-2-enoyl-[acyl-carrier protein] + H+ + NADH → Butyryl-ACP (n-C4:0ACP) + NAD+  (cytosol)
   Genes: YP_003029374.1

4. 3-oxoacyl-[acyl-carrier-protein] synthase (n-C6:0), EC 2.3.1.86
   Butyryl-ACP (n-C4:0ACP) + H+ + Malonyl-[acyl-carrier protein] → 3-Oxohexanoyl-[acyl-carrier protein] + Acyl carrier protein + CO2  (cytosol)
   Genes: YP_003029371.1 or YP_003029376.1

5. 3-oxoacyl-[acyl-carrier-protein] reductase (n-C6:0), EC 2.3.1.86
   3-Oxohexanoyl-[acyl-carrier protein] + H+ + NADPH ⇌ (R)-3-Hydroxyhexanoyl-[acyl-carrier protein] + NADP+  (cytosol)
   Genes: YP_003029372.1

6. 3-hydroxyacyl-[acyl-carrier-protein] dehydratase (n-C6:0), EC 4.2.1.59
   (R)-3-Hydroxyhexanoyl-[acyl-carrier protein] → H2O + Trans-Hex-2-enoyl-[acyl-carrier protein]  (cytosol)
   Genes: YP_003029369.1

7. Enoyl-[acyl-carrier-protein] reductase (NADH) (n-C6:0), EC 2.3.1.-
   H+ + NADH + Trans-Hex-2-enoyl-[acyl-carrier protein] → Hexanoyl-ACP (n-C6:0ACP) + NAD+  (cytosol)
   Genes: YP_003029374.1

8. 3-oxoacyl-[acyl-carrier-protein] synthase (n-C8:0), EC 2.3.1.86
   H+ + Hexanoyl-ACP (n-C6:0ACP) + Malonyl-[acyl-carrier protein] → 3-Oxooctanoyl-[acyl-carrier protein] + Acyl carrier protein + CO2  (cytosol)
   Genes: YP_003029371.1 or YP_003029376.1

9. 3-oxoacyl-[acyl-carrier-protein] reductase (n-C8:0), EC 2.3.1.86
   3-Oxooctanoyl-[acyl-carrier protein] + H+ + NADPH ⇌ (R)-3-Hydroxyoctanoyl-[acyl-carrier protein] + NADP+  (cytosol)
   Genes: YP_003029372.1

10. 3-hydroxyacyl-[acyl-carrier-protein] dehydratase (n-C8:0), EC 4.2.1.59
   (R)-3-Hydroxyoctanoyl-[acyl-carrier protein] → H2O + Trans-Oct-2-enoyl-[acyl-carrier protein]  (cytosol)
   Genes: YP_003029369.1

11. Enoyl-[acyl-carrier-protein] reductase (NADH) (n-C8:0), EC 2.3.1.-
   H+ + NADH + Trans-Oct-2-enoyl-[acyl-carrier protein] → NAD+ + Octanoyl-ACP (n-C8:0ACP)  (cytosol)
   Genes: YP_003029374.1

12. 3-oxoacyl-[acyl-carrier-protein] synthase (n-C10:0), EC 2.3.1.86
   H+ + Malonyl-[acyl-carrier protein] + Octanoyl-ACP (n-C8:0ACP) → 3-Oxodecanoyl-[acyl-carrier protein] + Acyl carrier protein + CO2  (cytosol)
   Genes: YP_003029371.1 or YP_003029376.1

13. 3-oxoacyl-[acyl-carrier-protein] reductase (n-C10:0), EC 2.3.1.86
   3-Oxodecanoyl-[acyl-carrier protein] + H+ + NADPH ⇌ (R)-3-Hydroxydecanoyl-[acyl-carrier protein] + NADP+  (cytosol)
   Genes: YP_003029372.1

14. 3-hydroxyacyl-[acyl-carrier-protein] dehydratase (n-C10:0), EC 4.2.1.59
   (R)-3-Hydroxydecanoyl-[acyl-carrier protein] → H2O + Trans-Dec-2-enoyl-[acyl-carrier protein]  (cytosol)
   Genes: YP_003029369.1

15. Enoyl-[acyl-carrier-protein] reductase (NADH) (n-C10:0), EC 2.3.1.-
   H+ + NADH + Trans-Dec-2-enoyl-[acyl-carrier protein] → Decanoyl-ACP (n-C10:0ACP) + NAD+  (cytosol)
   Genes: YP_003029374.1

16. 3-oxoacyl-[acyl-carrier-protein] synthase (n-C12:0), EC 2.3.1.86
   Decanoyl-ACP (n-C10:0ACP) + H+ + Malonyl-[acyl-carrier protein] → 3-Oxododecanoyl-[acyl-carrier protein] + Acyl carrier protein + CO2  (cytosol)
   Genes: YP_003029371.1 or YP_003029376.1

17. 3-oxoacyl-[acyl-carrier-protein] reductase (n-C12:0), EC 2.3.1.86
   3-Oxododecanoyl-[acyl-carrier protein] + H+ + NADPH ⇌ (R)-3-Hydroxydodecanoyl-[acyl-carrier protein] + NADP+  (cytosol)
   Genes: YP_003029372.1

18. 3-hydroxyacyl-[acyl-carrier-protein] dehydratase (n-C12:0), EC 4.2.1.59
   (R)-3-Hydroxydodecanoyl-[acyl-carrier protein] → H2O + Trans-Dodec-2-enoyl-[acyl-carrier protein]  (cytosol)
   Genes: YP_003029369.1

19. Enoyl-[acyl-carrier-protein] reductase (NADH) (n-C12:0), EC 2.3.1.-
   H+ + NADH + Trans-Dodec-2-enoyl-[acyl-carrier protein] → Dodecanoyl-ACP (n-C12:0ACP) + NAD+  (cytosol)
   Genes: YP_003029374.1

20. 3-oxoacyl-[acyl-carrier-protein] synthase (n-C14:0), EC 2.3.1.86
   Dodecanoyl-ACP (n-C12:0ACP) + H+ + Malonyl-[acyl-carrier protein] → 3-Oxotetradecanoyl-[acyl-carrier protein] + Acyl carrier protein + CO2  (cytosol)
   Genes: YP_003029371.1 or YP_003029376.1

21. 3-oxoacyl-[acyl-carrier-protein] reductase (n-C14:0), EC 2.3.1.86
   3-Oxotetradecanoyl-[acyl-carrier protein] + H+ + NADPH ⇌ (R)-3-Hydroxytetradecanoyl-[acyl-carrier protein] + NADP+  (cytosol)
   Genes: YP_003029372.1

22. 3-hydroxyacyl-[acyl-carrier-protein] dehydratase (n-C14:0), EC 4.2.1.59
   (R)-3-Hydroxytetradecanoyl-[acyl-carrier protein] → H2O + Trans-Tetradec-2-enoyl-[acyl-carrier protein]  (cytosol)
   Genes: YP_003029369.1

23. Enoyl-[acyl-carrier-protein] reductase (NADH) (n-C14:0), EC 2.3.1.-
   H+ + NADH + Trans-Tetradec-2-enoyl-[acyl-carrier protein] → Myristoyl-ACP (n-C14:0ACP) + NAD+  (cytosol)
   Genes: YP_003029374.1

24. 3-oxoacyl-[acyl-carrier-protein] synthase (n-C16:0), EC 2.3.1.86
   H+ + Malonyl-[acyl-carrier protein] + Myristoyl-ACP (n-C14:0ACP) → 3-Oxohexadecanoyl-[acyl-carrier protein] + Acyl carrier protein + CO2  (cytosol)
   Genes: YP_003029371.1 or YP_003029376.1

25. 3-oxoacyl-[acyl-carrier-protein] reductase (n-C16:0), EC 2.3.1.86
   3-Oxohexadecanoyl-[acyl-carrier protein] + H+ + NADPH ⇌ R-3-hydroxypalmitoyl-[acyl-carrier protein] + NADP+  (cytosol)
   Genes: YP_003029372.1

26. 3-hydroxyacyl-[acyl-carrier-protein] dehydratase (n-C16:0), EC 4.2.1.59
   R-3-hydroxypalmitoyl-[acyl-carrier protein] → H2O + Trans-Hexadec-2-enoyl-[acyl-carrier protein]  (cytosol)
   Genes: YP_003029369.1

27. Enoyl-[acyl-carrier-protein] reductase (NADH) (n-C16:0), EC 1.3.1.9
   H+ + NADH + Trans-Hexadec-2-enoyl-[acyl-carrier protein] → NAD+ + Palmitoyl-ACP (n-C16:0ACP)  (cytosol)
   Genes: YP_003029374.1

28. 3-oxoacyl-[acyl-carrier-protein] synthase (n-C18:0), EC 2.3.1.41
   H+ + Malonyl-[acyl-carrier protein] + Palmitoyl-ACP (n-C16:0ACP) → 3-Oxooctadecanoyl-[acyl-carrier protein] + Acyl carrier protein + CO2  (cytosol)
   Genes: YP_003029371.1 or YP_003029376.1

29. 3-oxoacyl-[acyl-carrier-protein] reductase (n-C18:0), EC 1.1.1.100
   3-Oxooctadecanoyl-[acyl-carrier protein] + H+ + NADPH ⇌ (R)-3-Hydroxyoctadecanoyl-[acyl-carrier protein] + NADP+  (cytosol)
   Genes: YP_003029372.1

30. 3-hydroxyacyl-[acyl-carrier-protein] dehydratase (n-C18:0), EC 4.2.1.61
   (R)-3-Hydroxyoctadecanoyl-[acyl-carrier protein] → H2O + Trans-octadec-2-enoyl-[acyl-carrier protein]  (cytosol)
   Genes: YP_003029369.1

31. Enoyl-[acyl-carrier-protein] reductase (NADH) (n-C18:0), EC 1.3.1.9
   H+ + NADH + Trans-octadec-2-enoyl-[acyl-carrier protein] → NAD+ + Octadecanoyl-ACP (n-C18:0ACP)  (cytosol)
   Genes: YP_003029374.1

32. Acyl-[acyl-carrier-protein] synthetase (n-C14:0), EC 6.2.1.20
   Acyl carrier protein + ATP + Tetradecanoate (n-C14:0) → AMP + Myristoyl-ACP (n-C14:0ACP) + Diphosphate  (cytosol)

33. Acyl-[acyl-carrier-protein] synthetase  (n-C16:0), EC 6.2.1.20
   Acyl carrier protein + ATP + Hexadecanoate (n-C16:0) → AMP + Palmitoyl-ACP (n-C16:0ACP) + Diphosphate  (cytosol)

34. Acyl-[acyl-carrier-protein] synthetase  (n-C16:1)
   Acyl carrier protein + ATP + Hexadecenoate (n-C16:1) → AMP + Cis-hexadec-9-enoyl-[acyl-carrier protein] (n-C16:1) + Diphosphate  (cytosol)

35. 3-oxoacyl-[acyl-carrier-protein] synthase (n-C18:1), EC 2.3.1.179
   H+ + Cis-hexadec-9-enoyl-[acyl-carrier protein] (n-C16:1) + Malonyl-[acyl-carrier protein] → 3-oxo-cis-vacc-11-enoyl-[acyl-carrier protein] + Acyl carrier protein + CO2  (cytosol)
   Genes: YP_003029371.1 or YP_003029376.1

36. 3-oxoacyl-[acyl-carrier-protein] reductase (n-C18:1), EC 1.1.1.100
   3-oxo-cis-vacc-11-enoyl-[acyl-carrier protein] + H+ + NADPH → (R)-3-hydroxy-cis-vacc-11-enoyl-[acyl-carrier protein] + NADP+  (cytosol)
   Genes: YP_003029372.1

37. 3-hydroxyacyl-[acyl-carrier-protein] dehydratase (n-C18:1), EC 4.2.1.61
   (R)-3-hydroxy-cis-vacc-11-enoyl-[acyl-carrier protein] → H2O + Trans-3-cis-11-vacceoyl-[acyl-carrier protein]  (cytosol)
   Genes: YP_003029369.1

38. Enoyl-[acyl-carrier-protein] reductase (NADH) (n-C18:1), EC 1.3.1.9
   H+ + NADH + Trans-3-cis-11-vacceoyl-[acyl-carrier protein] → NAD+ + Cis-octadec-11-enoyl-[acyl-carrier protein] (n-C18:1)  (cytosol)
   Genes: YP_003029374.1

39. Acyl-[acyl-carrier-protein] synthetase  (n-C18:0), EC 6.2.1.20
   Acyl carrier protein + ATP + Octadecanoate (n-C18:0) → AMP + Octadecanoyl-ACP (n-C18:0ACP) + Diphosphate  (cytosol)

40. Acyl-[acyl-carrier-protein] synthetase  (n-C12:0), EC 6.2.1.
   Acyl carrier protein + ATP + Dodecanoate (n-C12:0) → AMP + Dodecanoyl-ACP (n-C12:0ACP) + Diphosphate  (cytosol)

41. Trans-2-decenoyl-ACP isomerase
   Trans-Dec-2-enoyl-[acyl-carrier protein] ⇌ Cis-dec-3-enoyl-[acyl-carrier protein] (n-C10:1)  (cytosol)

42. 3-oxoacyl-[acyl-carrier-protein] synthase (n-C12:1), EC 2.3.1.41
   Cis-dec-3-enoyl-[acyl-carrier protein] (n-C10:1) + H+ + Malonyl-[acyl-carrier protein] → 3-oxo-cis-dodec-5-enoyl-[acyl-carrier protein] + Acyl carrier protein + CO2  (cytosol)
   Genes: YP_003029371.1 or YP_003029376.1

43. 3-oxoacyl-[acyl-carrier-protein] reductase (n-C12:1), EC 1.1.1.100
   3-oxo-cis-dodec-5-enoyl-[acyl-carrier protein] + H+ + NADPH → (R)-3-hydroxy-cis-dodec-5-enoyl-[acyl-carrier protein] + NADP+  (cytosol)
   Genes: YP_003029372.1

44. 3-hydroxyacyl-[acyl-carrier-protein] dehydratase (n-C12:1), EC 4.2.1.61
   (R)-3-hydroxy-cis-dodec-5-enoyl-[acyl-carrier protein] → H2O + Trans-3-cis-5-dodecenoyl-[acyl-carrier protein]  (cytosol)
   Genes: YP_003029369.1

45. Enoyl-[acyl-carrier-protein] reductase (NADH) (n-C12:1), EC 1.3.1.9
   H+ + NADH + Trans-3-cis-5-dodecenoyl-[acyl-carrier protein] → Cis-dodec-5-enoyl-[acyl-carrier protein] (n-C12:1) + NAD+  (cytosol)
   Genes: YP_003029374.1

46. 3-oxoacyl-[acyl-carrier-protein] synthase (n-C14:1), EC 2.3.1.41
   Cis-dodec-5-enoyl-[acyl-carrier protein] (n-C12:1) + H+ + Malonyl-[acyl-carrier protein] → 3-oxo-cis-myristol-7-eoyl-[acyl-carrier protein] + Acyl carrier protein + CO2  (cytosol)
   Genes: YP_003029371.1 or YP_003029376.1

47. 3-oxoacyl-[acyl-carrier-protein] reductase (n-C14:1), EC 1.1.1.100
   3-oxo-cis-myristol-7-eoyl-[acyl-carrier protein] + H+ + NADPH → (R)-3-hydroxy-cis-myristol-7-eoyl-[acyl-carrier protein] + NADP+  (cytosol)
   Genes: YP_003029372.1

48. 3-hydroxyacyl-[acyl-carrier-protein] dehydratase (n-C14:1), EC 4.2.1.61
   (R)-3-hydroxy-cis-myristol-7-eoyl-[acyl-carrier protein] → H2O + Trans-3-cis-7-myristoleoyl-[acyl-carrier protein]  (cytosol)
   Genes: YP_003029369.1

49. Enoyl-[acyl-carrier-protein] reductase (NADH) (n-C14:1), EC 1.3.1.9
   H+ + NADH + Trans-3-cis-7-myristoleoyl-[acyl-carrier protein] → NAD+ + Cis-tetradec-7-enoyl-[acyl-carrier protein] (n-C14:1)  (cytosol)
   Genes: YP_003029374.1

50. 3-oxoacyl-[acyl-carrier-protein] synthase (n-C16:1), EC 2.3.1.41
   H+ + Malonyl-[acyl-carrier protein] + Cis-tetradec-7-enoyl-[acyl-carrier protein] (n-C14:1) → 3-oxo-cis-palm-9-eoyl-[acyl-carrier protein] + Acyl carrier protein + CO2  (cytosol)
   Genes: YP_003029371.1 or YP_003029376.1

51. 3-oxoacyl-[acyl-carrier-protein] reductase (n-C16:1), EC 1.1.1.100
   3-oxo-cis-palm-9-eoyl-[acyl-carrier protein] + H+ + NADPH → (R)-3-hydroxy-cis-palm-9-eoyl-[acyl-carrier protein] + NADP+  (cytosol)
   Genes: YP_003029372.1

52. 3-hydroxyacyl-[acyl-carrier-protein] dehydratase (n-C16:1), EC 4.2.1.61
   (R)-3-hydroxy-cis-palm-9-eoyl-[acyl-carrier protein] → H2O + Trans-3-cis-9-palmitoleoyl-[acyl-carrier protein]  (cytosol)
   Genes: YP_003029369.1

53. Enoyl-[acyl-carrier-protein] reductase (NADH) (n-C16:1), EC 1.3.1.9
   H+ + NADH + Trans-3-cis-9-palmitoleoyl-[acyl-carrier protein] → Cis-hexadec-9-enoyl-[acyl-carrier protein] (n-C16:1) + NAD+  (cytosol)
   Genes: YP_003029374.1

54. Fatty-acyl-ACP hydrolase, EC 3.1.2.21
   H2O + Octanoyl-ACP (n-C8:0ACP) → Acyl carrier protein + H+ + Octanoate (n-C8:0)  (cytosol)

55. D-alanine-D-alanine ligase (reversible), EC 6.3.2.4
   2 D-Alanine + ATP ⇌ ADP + D-Alanyl-D-alanine + H+ + Phosphate  (cytosol)
   Genes: YP_003028239.1 or YP_003028367.1

56. UDP-N-acetylmuramoyl-L-alanyl-D-glutamyl-meso-2,6-diaminopimeloyl-D-alanyl-D-alanine synthetase, EC 6.3.2.10
   D-Alanyl-D-alanine + ATP + UDP-N-acetylmuramoyl-L-alanyl-D-gamma-glutamyl-meso-2,6-diaminopimelate → ADP + H+ + Phosphate + UDP-N-acetylmuramoyl-L-alanyl-D-glutamyl-meso-2,6-diaminopimeloyl-D-alanyl-D-alanine  (cytosol)
   Genes: YP_003028369.1

57. Phospho-N-acetylmuramoyl-pentapeptide-transferase (meso-2,6-diaminopimelate), EC 2.7.8.13
   Undecaprenyl phosphate + UDP-N-acetylmuramoyl-L-alanyl-D-glutamyl-meso-2,6-diaminopimeloyl-D-alanyl-D-alanine → Undecaprenyl-diphospho-N-acetylmuramoyl-L-alanyl-D-glutamyl-meso-2,6-diaminopimeloyl-D-alanyl-D-alanine + UMP  (cytosol)
   Genes: YP_003029318.1

58. UDP-N-acetylglucosamine-N-acetylmuramyl-(pentapeptide)pyrophosphoryl-undecaprenol N-acetylglucosamine transferase, EC 2.4.1.227
   UDP-N-acetyl-D-glucosamine + Undecaprenyl-diphospho-N-acetylmuramoyl-L-alanyl-D-glutamyl-meso-2,6-diaminopimeloyl-D-alanyl-D-alanine → H+ + Undecaprenyl-diphospho-N-acetylmuramoyl-(N-acetylglucosamine)-L-ala-D-glu-meso-2,6-diaminopimeloyl-D-ala-D-ala + UDP  (cytosol)
   Genes: YP_003028182.1

59. Ethanolamine ammonia-lyase, EC 4.3.1.7
   Ethanolamine → Acetaldehyde + Ammonium  (cytosol)

60. Fatty-acid-CoA ligase (hexadecenoate transport via vectoral Co-A coupling)
   ATP [cytosol] + CoA [cytosol] + H+ [periplasm] + Hexadecenoate (n-C16:1) [periplasm] → AMP [cytosol] + H+ [cytosol] + Hexadecenoyl-CoA (n-C16:1CoA) [cytosol] + Diphosphate [cytosol]

61. Fatty-acid-CoA thioesterase (hexadecenoate)
   H2O + Hexadecenoyl-CoA (n-C16:1CoA) → CoA + H+ + Hexadecenoate (n-C16:1)  (cytosol)

62. Glucosamine-1-phosphate N-acetyltransferase, EC 2.3.1.157
   Acetyl-CoA + D-Glucosamine 1-phosphate → N-Acetyl-D-glucosamine 1-phosphate + CoA + H+  (cytosol)
   Genes: YP_003029177.1

63. UDP-N-acetylglucosamine diphosphorylase, EC 2.7.7.23
   N-Acetyl-D-glucosamine 1-phosphate + H+ + UTP → Diphosphate + UDP-N-acetyl-D-glucosamine  (cytosol)
   Genes: YP_003029177.1

64. UDP-N-acetylglucosamine 1-carboxyvinyltransferase, EC 2.5.1.7
   Phosphoenolpyruvate + UDP-N-acetyl-D-glucosamine → Phosphate + UDP-N-acetyl-3-O-(1-carboxyvinyl)-D-glucosamine  (cytosol)
   Genes: YP_003029211.1

65. UDP-N-acetylenolpyruvoylglucosamine reductase, EC 1.3.1.98
   H+ + NADPH + UDP-N-acetyl-3-O-(1-carboxyvinyl)-D-glucosamine → NADP+ + UDP-N-acetylmuramate  (cytosol)
   Genes: YP_003028821.1

66. UDP-N-acetylmuramoyl-L-alanine synthetase, EC 6.3.2.8
   L-Alanine + ATP + UDP-N-acetylmuramate → ADP + H+ + Phosphate + UDP-N-acetylmuramoyl-L-alanine  (cytosol)
   Genes: YP_003029301.1

67. UDP-N-acetylmuramoyl-L-alanyl-D-glutamate synthetase, EC 6.3.2.9
   ATP + D-Glutamate + UDP-N-acetylmuramoyl-L-alanine → ADP + H+ + Phosphate + UDP-N-acetylmuramoyl-L-alanyl-D-glutamate  (cytosol)
   Genes: YP_003028181.1

68. UDP-N-acetylmuramoyl-L-alanyl-D-glutamyl-meso-2,6-diaminopimelate synthetase, EC 6.3.2.13
   Meso-2,6-Diaminoheptanedioate + ATP + UDP-N-acetylmuramoyl-L-alanyl-D-glutamate → ADP + H+ + Phosphate + UDP-N-acetylmuramoyl-L-alanyl-D-gamma-glutamyl-meso-2,6-diaminopimelate  (cytosol)
   Genes: YP_003028941.1 or YP_003029075.1

69. Alpha-D-glucose cytidylyltransferase, EC 2.7.7.33
   CTP + D-Glucose 1-phosphate + H+ ⇌ Diphosphate + CDP-glucose  (cytosol)

70. CDP glucose 4 6 dehydratase, EC 4.2.1.45
   CDP-glucose → H2O + CDP-4-dehydro-6-deoxy-D-glucose  (cytosol)

71. CDP 4 dehydro 6 deoxyglucose reductase
   H+ + NADH + CDP-4-dehydro-6-deoxy-D-glucose → H2O + NAD+ + CDP-4-dehydro-3-6-dideoxy-D-glucose  (cytosol)

72. CDP abequose synthase
   H+ + NADH + CDP-4-dehydro-3-6-dideoxy-D-glucose → NAD+ + CDP-abequose  (cytosol)

73. Glucose-1-phosphate thymidylyltransferase, EC 2.7.7.24
   DTTP + D-Glucose 1-phosphate + H+ → DTDPglucose + Diphosphate  (cytosol)
   Genes: YP_003028415.1 or YP_003028425.1

74. DTDPglucose 4,6-dehydratase, EC 4.2.1.46
   DTDPglucose → DTDP-4-dehydro-6-deoxy-D-glucose + H2O  (cytosol)
   Genes: YP_003028418.1 or YP_003028426.1

75. DTDP-4-dehydrorhamnose 3,5-epimerase, EC 5.1.3.13
   DTDP-4-dehydro-6-deoxy-D-glucose → DTDP-4-dehydro-6-deoxy-L-mannose  (cytosol)
   Genes: YP_003028416.1

76. DTDP-4-dehydrorhamnose reductase, EC 1.1.1.133
   DTDP-4-dehydro-6-deoxy-L-mannose + H+ + NADPH → DTDP-L-rhamnose + NADP+  (cytosol)
   Genes: YP_003028419.1

77. UTP-glucose-1-phosphate uridylyltransferase (irreversible), EC 2.7.7.9
   D-Glucose 1-phosphate + H+ + UTP → Diphosphate + UDPglucose  (cytosol)
   Genes: YP_003029587.1

78. UDPglucose 6-dehydrogenase, EC 1.1.1.22
   H2O + 2 NAD+ + UDPglucose → 3 H+ + 2 NADH + UDP-D-glucuronate  (cytosol)

79. Glutamine-fructose-6-phosphate transaminase, EC 2.6.1.16
   D-Fructose 6-phosphate + L-Glutamine → D-Glucosamine 6-phosphate + L-Glutamate  (cytosol)
   Genes: YP_003029023.1

80. Phosphoglucosamine mutase, EC 5.4.2.10
   D-Glucosamine 1-phosphate ⇌ D-Glucosamine 6-phosphate  (cytosol)
   Genes: YP_003029072.1

81. Glutamate racemase, EC 5.1.1.3
   D-Glutamate ⇌ L-Glutamate  (cytosol)
   Genes: YP_003029289.1

82. Mannose-1-phosphate guanylyltransferase (GDP), EC 2.7.7.22
   GDP + H+ + D-Mannose 1-phosphate → GDP-D-mannose + Phosphate  (cytosol)

83. Myo-inositol 1-phosphatase, EC 3.1.3.25
   H2O + 1D-myo-Inositol 1-phosphate → Myo-Inositol + Phosphate  (cytosol)
   Genes: YP_003028579.1

84. Murein polymerizing transglycosylase
   2 Undecaprenyl-diphospho-N-acetylmuramoyl-(N-acetylglucosamine)-L-ala-D-glu-meso-2,6-diaminopimeloyl-D-ala-D-ala → 2 H+ + Two linked disacharide pentapeptide murein units (uncrosslinked, middle of chain) + 2 Undecaprenyl diphosphate  (extracellular space)
   Genes: YP_003029536.1

85. Murein crosslinking transpeptidase 1A:(A2pm->D-ala) (periplasm)
   Two linked disacharide pentapeptide murein units (uncrosslinked, middle of chain) → D-Alanine + Two disacharide linked murein units, pentapeptide crosslinked tetrapeptide (A2pm->D-ala) (middle of chain)  (extracellular space)
   Genes: YP_003029536.1

86. Murein crosslinking transpeptidase 1B:(A2pm->A2pm) (periplasm)
   Two linked disacharide pentapeptide murein units (uncrosslinked, middle of chain) → D-Alanyl-D-alanine + Two disacharide linked murein units, pentapeptide corsslinked tripeptide (A2pm->A2pm) (middle of chain)  (extracellular space)
   Genes: YP_003029536.1

87. Murein polymerizing transglycosylase 2 (three linked units)
   Two linked disacharide pentapeptide murein units (uncrosslinked, middle of chain) + Undecaprenyl-diphospho-N-acetylmuramoyl-(N-acetylglucosamine)-L-ala-D-glu-meso-2,6-diaminopimeloyl-D-ala-D-ala → H+ + Three linked disacharide pentapeptide murein units (uncrosslinked, middle of chain) + Undecaprenyl diphosphate  (extracellular space)
   Genes: YP_003029536.1

88. Murein crosslinking transpeptidase 1A:(A2pm->D-ala) (periplasm)
   Three linked disacharide pentapeptide murein units (uncrosslinked, middle of chain) → 2 D-Alanine + Three disacharide linked murein units (pentapeptide crosslinked tetrapeptide (A2pm->D-ala) tetrapeptide corsslinked tetrapeptide (A2pm->D-ala)) (middle of chain)  (extracellular space)
   Genes: YP_003029536.1

89. Undecaprenyl-diphosphatase (periplasm)
   H2O + Undecaprenyl diphosphate → H+ + Phosphate + Undecaprenyl phosphate  (extracellular space)
   Genes: YP_003029440.1

90. O-antigen Acetyl-Transferase
   Acetyl-CoA + Undecaprenyl diphosphate galactose-rhamnose-mannose-abequose → CoA + Undecaprenyl diphosphate galactose-rhamnose-mannose-abequose-acetyl  (cytosol)

91. Undecaprenyl-diphosphatase
   H2O + Undecaprenyl diphosphate → H+ + Phosphate + Undecaprenyl phosphate  (cytosol)
   Genes: YP_003029440.1